# Araha.0620s0006 targets

Organism: Arabidopsis halleri
Source: PlantRegMap
Method: promoter scan with the factor's binding motif, no further support

Genes with the motif in their promoter (412):
Araha.31737s0009, Araha.20478s0001, Araha.3134s0022, Araha.10294s0001, Araha.0661s0013, Araha.3152s0009, Araha.17454s0001, Araha.13216s0001, Araha.4965s0007, Araha.23334s0003, Araha.9960s0006, Araha.14454s0005, Araha.5366s0009, Araha.33965s0001, Araha.8614s0008, Araha.18479s0002, Araha.12200s0002, Araha.0773s0006, Araha.14540s0004, Araha.52302s0001, Araha.40374s0003, Araha.12210s0019, Araha.14007s0007, Araha.11756s0105, Araha.30341s0001,
Araha.5333s0002, Araha.11756s0103, Araha.2152s0007, Araha.58853s0002, Araha.20024s0001, Araha.6310s0008, Araha.1131s0001, Araha.48801s0001, Araha.7513s0002, Araha.13428s0009, Araha.12834s0002, Araha.24857s0001, Araha.6641s0001, Araha.14419s0001, Araha.47305s0001, Araha.22416s0001, Araha.1048s0001, Araha.1623s0004, Araha.36456s0001, Araha.8490s0005, Araha.10968s0001, Araha.0513s0002, Araha.3199s0024, Araha.7496s0003, Araha.55579s0001,
Araha.8888s0006, Araha.27695s0002, Araha.57288s0003, Araha.27528s0001, Araha.5854s0007, Araha.10656s0011, Araha.16488s0007, Araha.6396s0006, Araha.13521s0002, Araha.1612s0015, Araha.9898s0002, Araha.21176s0003, Araha.21866s0005, Araha.3212s0006, Araha.7381s0008, Araha.6873s0003, Araha.33356s0003, Araha.11196s0003, Araha.54488s0001, Araha.1791s0001, Araha.21617s0002, Araha.1159s0013, Araha.33550s0005, Araha.12450s0008, Araha.31673s0001,
Araha.71984s0002, Araha.23046s0005, Araha.0074s0002, Araha.9436s0003, Araha.4486s0003, Araha.2133s0001, Araha.24814s0001, Araha.9569s0004, Araha.3284s0013, Araha.21986s0001, Araha.23420s0001, Araha.14813s0015, Araha.13465s0003, Araha.5052s0017, Araha.4189s0005, Araha.34831s0003, Araha.3271s0003, Araha.1277s0007, Araha.2633s0002, Araha.43567s0002, Araha.23368s0028, Araha.7517s0008, Araha.10371s0012, Araha.44831s0001, Araha.3287s0020,
Araha.14926s0007, Araha.6678s0008, Araha.25051s0001, Araha.0661s0015, Araha.12092s0001, Araha.8689s0010, Araha.36475s0001, Araha.9209s0002, Araha.3916s0002, Araha.5007s0002, Araha.3372s0002, Araha.15811s0008, Araha.4010s0004, Araha.1117s0002, Araha.31037s0001, Araha.1545s0009, Araha.11756s0163, Araha.5826s0010, Araha.0650s0011, Araha.29924s0001, Araha.1745s0001, Araha.33903s0002, Araha.2885s0001, Araha.66707s0001, Araha.6747s0004,
Araha.27457s0001, Araha.12215s0009, Araha.33728s0003, Araha.24486s0001, Araha.45747s0002, Araha.0709s0007, Araha.1272s0013, Araha.1504s0001, Araha.46339s0001, Araha.27473s0001, Araha.17879s0004, Araha.3179s0009, Araha.3837s0010, Araha.1164s0003, Araha.6375s0001, Araha.28820s0004, Araha.18863s0002, Araha.20405s0001, Araha.14227s0008, Araha.10766s0007, Araha.2466s0006, Araha.9898s0001, Araha.35441s0001, Araha.3702s0016, Araha.11909s0004,
Araha.7363s0002, Araha.31859s0001, Araha.24172s0002, Araha.4252s0002, Araha.1561s0001, Araha.3868s0014, Araha.6382s0001, Araha.2597s0021, Araha.3199s0031, Araha.8819s0006, Araha.10766s0006, Araha.16525s0005, Araha.1826s0004, Araha.21611s0002, Araha.9994s0003, Araha.20723s0001, Araha.13406s0006, Araha.12632s0014, Araha.1948s0001, Araha.3284s0002, Araha.47022s0002, Araha.15535s0001, Araha.17080s0013, Araha.33322s0005, Araha.4687s0010,
Araha.12146s0009, Araha.5635s0006, Araha.13048s0011, Araha.11825s0002, Araha.3287s0010, Araha.27768s0004, Araha.39079s0005, Araha.10914s0004, Araha.10079s0005, Araha.12168s0005, Araha.53526s0001, Araha.15421s0002, Araha.3837s0016, Araha.11756s0316, Araha.29818s0001, Araha.15942s0003, Araha.2541s0016, Araha.11782s0002, Araha.1984s0003, Araha.11782s0001, Araha.13924s0013, Araha.8092s0009, Araha.16265s0003, Araha.13863s0005, Araha.14463s0002,
Araha.4433s0012, Araha.27014s0005, Araha.17470s0012, Araha.21693s0004, Araha.28706s0001, Araha.19286s0003, Araha.30680s0003, Araha.19157s0012, Araha.10499s0009, Araha.53565s0001, Araha.8952s0005, Araha.3948s0001, Araha.16464s0001, Araha.68196s0002, Araha.6334s0004, Araha.3478s0001, Araha.5954s0003, Araha.10973s0008, Araha.7720s0002, Araha.13266s0006, Araha.9776s0002, Araha.33728s0004, Araha.1976s0006, Araha.32752s0003, Araha.41233s0001,
Araha.9950s0004, Araha.0188s0001, Araha.21185s0007, Araha.14169s0020, Araha.2360s0003, Araha.2214s0015, Araha.11196s0004, Araha.11700s0001, Araha.16488s0012, Araha.0620s0015, Araha.0890s0005, Araha.41332s0002, Araha.8674s0019, Araha.41812s0001, Araha.46557s0002, Araha.6662s0001, Araha.43496s0002, Araha.3212s0005, Araha.26715s0001, Araha.9544s0007, Araha.51012s0002, Araha.27768s0001, Araha.0687s0002, Araha.12970s0007, Araha.3696s0013,
Araha.10079s0009, Araha.19583s0004, Araha.5499s0003, Araha.9810s0003, Araha.26860s0001, Araha.18459s0004, Araha.41446s0001, Araha.16970s0001, Araha.52989s0003, Araha.13599s0001, Araha.8378s0001, Araha.39649s0005, Araha.2133s0006, Araha.28557s0003, Araha.9917s0004, Araha.65484s0001, Araha.6729s0009, Araha.4378s0002, Araha.33702s0003, Araha.16722s0001, Araha.2296s0009, Araha.16488s0011, Araha.10571s0003, Araha.15726s0003, Araha.14899s0005,
Araha.12168s0004, Araha.10203s0009, Araha.13530s0002, Araha.9544s0008, Araha.39348s0001, Araha.5217s0001, Araha.18756s0009, Araha.14499s0002, Araha.5658s0012, Araha.16250s0003, Araha.7254s0006, Araha.6747s0003, Araha.5618s0009, Araha.7395s0003, Araha.13660s0006, Araha.4014s0002, Araha.6872s0004, Araha.1971s0015, Araha.34230s0002, Araha.3205s0025, Araha.2271s0002, Araha.38138s0001, Araha.25808s0002, Araha.21654s0004, Araha.6729s0001,
Araha.18459s0013, Araha.0092s0001, Araha.5058s0001, Araha.10656s0010, Araha.3134s0019, Araha.2597s0019, Araha.33392s0001, Araha.12605s0013, Araha.3597s0015, Araha.72265s0001, Araha.5765s0003, Araha.13048s0012, Araha.4857s0003, Araha.6102s0006, Araha.16716s0001, Araha.0398s0001, Araha.1865s0008, Araha.27285s0003, Araha.15042s0001, Araha.0488s0002, Araha.0572s0004, Araha.19152s0003, Araha.9413s0001, Araha.2546s0002, Araha.6867s0001,
Araha.4010s0003, Araha.20789s0001, Araha.3093s0024, Araha.18708s0001, Araha.16643s0001, Araha.7024s0009, Araha.30709s0002, Araha.10656s0015, Araha.5506s0001, Araha.12348s0005, Araha.0767s0003, Araha.1503s0012, Araha.1787s0005, Araha.18225s0001, Araha.11312s0004, Araha.2584s0012, Araha.62284s0001, Araha.0173s0011, Araha.31314s0001, Araha.16937s0002, Araha.42290s0002, Araha.1420s0009, Araha.11756s0377, Araha.11370s0001, Araha.1735s0005,
Araha.2584s0005, Araha.11499s0002, Araha.8830s0004, Araha.7683s0006, Araha.35643s0001, Araha.28036s0007, Araha.33356s0004, Araha.5929s0004, Araha.0138s0011, Araha.14034s0012, Araha.29511s0002, Araha.16649s0002, Araha.19199s0002, Araha.32703s0005, Araha.6547s0002, Araha.40600s0004, Araha.27194s0003, Araha.0832s0003, Araha.17083s0013, Araha.0293s0001, Araha.19997s0007, Araha.34620s0001, Araha.2977s0003, Araha.1971s0014, Araha.5397s0002,
Araha.18825s0002, Araha.7176s0001, Araha.28176s0001, Araha.1542s0004, Araha.2822s0002, Araha.4425s0021, Araha.1865s0009, Araha.17825s0001, Araha.2773s0012, Araha.0854s0004, Araha.13660s0011, Araha.25429s0001, Araha.33903s0001, Araha.54571s0002, Araha.0122s0003, Araha.8689s0017, Araha.11756s0420, Araha.1657s0006, Araha.3837s0006, Araha.19205s0003, Araha.5150s0021, Araha.7381s0007, Araha.16649s0003, Araha.13692s0022, Araha.12053s0014,
Araha.32575s0003, Araha.11355s0004, Araha.67980s0001, Araha.25299s0017, Araha.8022s0001, Araha.52188s0001, Araha.27649s0001, Araha.4879s0001, Araha.15627s0016, Araha.11000s0001, Araha.0091s0021, Araha.13116s0006
